Transport, Outer Membrane in Demequina flava NBRC 105854
Subsystem of EMBL GEMs Demequina flava NBRC 105854, a genome-scale metabolic model of Demequina flava NBRC 105854. It holds 3 reactions.
The model file names no subsystems; reactions are grouped by the subsystem or pathway that their identifiers have in BiGG, VMH, KEGG or MetaCyc, so a group may be only a fragment of its pathway.

1. Arsenate transporter (extracellular to periplasm) (ASO4tex)
   Arsenate [extracellular space] <=> Arsenate [periplasm]

2. Fatty acid (dodecanoate) transport via facilitated irreversible diffusion (extracellular to periplasm) (DDCAtexi)
   Dodecanoate (n-C12:0) [extracellular space] => Dodecanoate (n-C12:0) [periplasm]

3. Hexadecenoate transport via facilitated irreversible diffusion (extracellular to periplasm) (HDCEAtexi)
   Hexadecenoate (n-C16:1) [extracellular space] => Hexadecenoate (n-C16:1) [periplasm]